Organism: Phyllostachys edulis
Source: MapMan bin assignment (PLAZA 5.0)

Genes assigned to this bin (5):
PH02Gene36036, PH02Gene11674, PH02Gene12219, PH02Gene26479, PH02Gene30925

MapMan bin: Protein modification > glycosylation > O-linked glycosylation > hydroxyproline O-linked glycosylation > hydroxyproline-O-arabinosyltransferase (HPAT)
Identifier: 18.1.2.1.1
Parent bin: Protein modification > glycosylation > O-linked glycosylation > hydroxyproline O-linked glycosylation
